phaeogem Fistulifera solaris: dipicolinate biosynthesis
Organism: Fistulifera solaris
3 reactions and 9 genes.

1. aspartate-semialdehyde dehydrogenase
   L-aspartate 4-semialdehyde + phosphate + NADP+ <=> L-aspartyl-4-phosphate + NADPH + H+  (cytosol)
   Genes: FisN_14Lu089

2. bifunctional aspartokinase / homoserine dehydrogenase 1
   L-aspartate + ATP => L-aspartyl-4-phosphate + ADP  (cytosol)
   Genes: (FisN_15Lh161 and FisN_15Hh161) or (FisN_17Lh303 and FisN_17Hh303) or (FisN_33Hh028 and FisN_33Lh028)

3. 4-hydroxy-tetrahydrodipicolinate synthase
   pyruvate + L-aspartate 4-semialdehyde => (2S,4S)-4-hydroxy-2,3,4,5-tetrahydrodipicolinate + H2O + H+  (cytosol)
   Genes: FisN_9Hh403 and FisN_9Lh403